A KEGG organism pathway
Organism: Saccharolobus solfataricus P2 (Prokaryotes > Archaea > Thermoproteota > Saccharolobus)
Genes are placed on KEGG's reference pathway by orthology. The organism may not use every step.

## Genes
  tuF-1 (SSO0216): Elongation factor 1-alpha (elongation factor tu) (EF-tu) (tuF-1) [K03231]
  tuF-2 (SSO2429): Elongation factor 1-alpha, putative (tuF-2) [K03231]
  SSO2383: Conserved hypothetical protein [K07562]

This pathway is Nucleocytoplasmic transport - Saccharolobus solfataricus P2.
KEGG pathway sso03013
Class: Genetic Information Processing > Translation

The exchange of molecules between the nucleus and cytoplasm is mediated through nuclear pore complexes (NPCs) embedded in the nuclear envelope. The NPC is composed of highly conserved, distinct structural modules: the inner pore ring, the cytoplasmic and nuclear rings as well as the cytoplasmic filaments and the nuclear basket. Nuclear transport receptors (e.g. importins and exportins) mediate translocation of cargos through the NPC. Cargo proteins harbouring a nuclear export signal (NES) bind to exportins and Ran-GTP to form an export complex in the nucleoplasm. Nuclear export of bulk mRNA is provided by the non-karyopherin transport proteins TAP-p15 in a Ran-GTP-independent manner. Several EJC factors are known to function in mRNA export.
